MapMan bin: Carbohydrate metabolism > nucleotide sugar biosynthesis
Species: Utricularia gibba
Database: MapMan bin assignment (PLAZA 5.0)
Identifier: 3.13
Parent bin: Carbohydrate metabolism
Child terms with annotated genes: Carbohydrate metabolism > nucleotide sugar biosynthesis > GDP-D-mannose biosynthesis (5); Carbohydrate metabolism > nucleotide sugar biosynthesis > GDP-L-fucose biosynthesis (4); Carbohydrate metabolism > nucleotide sugar biosynthesis > UDP-D-glucuronic acid biosynthesis (9); Carbohydrate metabolism > nucleotide sugar biosynthesis > UDP-D-galacturonic acid biosynthesis (10); Carbohydrate metabolism > nucleotide sugar biosynthesis > UDP-D-xylose biosynthesis (9); Carbohydrate metabolism > nucleotide sugar biosynthesis > nucleotide rhamnose biosynthesis (5); Carbohydrate metabolism > nucleotide sugar biosynthesis > UDP-L-arabinose biosynthesis (10); Carbohydrate metabolism > nucleotide sugar biosynthesis > UDP-D-glucose 4-epimerase (2); Carbohydrate metabolism > nucleotide sugar biosynthesis > UDP-N-acetylglucosamine biosynthesis (5)

Carbohydrate metabolism > nucleotide sugar biosynthesis > GDP-D-mannose biosynthesis (5):
- unitig_26.g9628
- unitig_61.g26164
- unitig_22.g6671
- unitig_0.g1025
- unitig_27.g25069

Carbohydrate metabolism > nucleotide sugar biosynthesis > GDP-L-fucose biosynthesis (4):
unitig_21.g20543, unitig_748.g7192, unitig_749.g13597, unitig_899.g14792

Carbohydrate metabolism > nucleotide sugar biosynthesis > UDP-D-glucuronic acid biosynthesis (9):
- unitig_62.g23376
- unitig_37.g12271
- unitig_32.g11773
- unitig_0.g1597
- unitig_32.g10751
- unitig_62.g23377
- unitig_52.g17644
- unitig_748.g8429
- unitig_748.g7692

Carbohydrate metabolism > nucleotide sugar biosynthesis > UDP-D-galacturonic acid biosynthesis (10):
unitig_0.g564, unitig_22.g5382, unitig_22.g5487, unitig_37.g12035, unitig_749.g14193, unitig_77.g31482, unitig_8.g3332, unitig_8.g3387, unitig_8.g3908, unitig_92.g28202

Carbohydrate metabolism > nucleotide sugar biosynthesis > UDP-D-xylose biosynthesis (9):
unitig_22.g5658, unitig_26.g10171, unitig_578.g15923, unitig_578.g16047, unitig_578.g16048, unitig_8.g3280, unitig_8.g3664, unitig_8.g3707, unitig_8.g3708

Carbohydrate metabolism > nucleotide sugar biosynthesis > nucleotide rhamnose biosynthesis (5):
- unitig_21.g20060
- unitig_85.g27386
- unitig_744.g24327
- unitig_699.g19238
- unitig_26.g9515

Carbohydrate metabolism > nucleotide sugar biosynthesis > UDP-L-arabinose biosynthesis (10):
unitig_22.g6252, unitig_22.g6488, unitig_32.g10879, unitig_32.g11648, unitig_61.g26209, unitig_62.g23389, unitig_748.g8176, unitig_748.g8276, unitig_8.g3029, unitig_85.g27317

Carbohydrate metabolism > nucleotide sugar biosynthesis > UDP-D-glucose 4-epimerase (2):
unitig_92.g28125 unitig_37.g12130

Carbohydrate metabolism > nucleotide sugar biosynthesis > UDP-N-acetylglucosamine biosynthesis (5):
- unitig_21.g20378
- unitig_0.g1393
- unitig_748.g7494
- unitig_37.g12072
- unitig_744.g24697
